Organism: Petunia axillaris
Source: MapMan bin assignment (PLAZA 5.0)

Genes assigned to this bin (281):
Peaxi162Scf00000g07618, Peaxi162Scf00003g00316, Peaxi162Scf00003g00322, Peaxi162Scf00003g01343, Peaxi162Scf00003g02519, Peaxi162Scf00003g04029, Peaxi162Scf00003g05340, Peaxi162Scf00007g00068, Peaxi162Scf00007g01728, Peaxi162Scf00007g01731, Peaxi162Scf00007g02852, Peaxi162Scf00008g00141, Peaxi162Scf00010g00361, Peaxi162Scf00011g00029, Peaxi162Scf00011g00085, Peaxi162Scf00011g00177, Peaxi162Scf00012g00254, Peaxi162Scf00013g03226, Peaxi162Scf00014g00613, Peaxi162Scf00015g00024, Peaxi162Scf00015g00432, Peaxi162Scf00015g01033, Peaxi162Scf00017g00045, Peaxi162Scf00017g00209, Peaxi162Scf00020g02235,
Peaxi162Scf00025g02924, Peaxi162Scf00026g00086, Peaxi162Scf00030g01713, Peaxi162Scf00032g00007, Peaxi162Scf00032g00035, Peaxi162Scf00032g00326, Peaxi162Scf00032g00419, Peaxi162Scf00032g00420, Peaxi162Scf00032g00422, Peaxi162Scf00032g02724, Peaxi162Scf00033g01916, Peaxi162Scf00036g00819, Peaxi162Scf00036g00914, Peaxi162Scf00036g00918, Peaxi162Scf00038g01535, Peaxi162Scf00038g02434, Peaxi162Scf00038g02436, Peaxi162Scf00041g01421, Peaxi162Scf00041g01422, Peaxi162Scf00041g01423, Peaxi162Scf00045g00413, Peaxi162Scf00045g00422, Peaxi162Scf00047g00053, Peaxi162Scf00047g01420, Peaxi162Scf00053g00113,
Peaxi162Scf00055g02312, Peaxi162Scf00055g02313, Peaxi162Scf00058g00821, Peaxi162Scf00064g00629, Peaxi162Scf00064g01717, Peaxi162Scf00064g10024, Peaxi162Scf00066g01519, Peaxi162Scf00072g00024, Peaxi162Scf00072g00621, Peaxi162Scf00075g00192, Peaxi162Scf00076g01055, Peaxi162Scf00079g02334, Peaxi162Scf00082g00148, Peaxi162Scf00089g00724, Peaxi162Scf00110g01213, Peaxi162Scf00121g02010, Peaxi162Scf00128g00115, Peaxi162Scf00128g00116, Peaxi162Scf00128g00842, Peaxi162Scf00128g01754, Peaxi162Scf00129g01041, Peaxi162Scf00129g01335, Peaxi162Scf00131g00208, Peaxi162Scf00136g01814, Peaxi162Scf00137g00105,
Peaxi162Scf00141g00336, Peaxi162Scf00141g01024, Peaxi162Scf00152g00611, Peaxi162Scf00152g00648, Peaxi162Scf00154g00929, Peaxi162Scf00159g00116, Peaxi162Scf00165g00613, Peaxi162Scf00166g00727, Peaxi162Scf00166g01042, Peaxi162Scf00170g00096, Peaxi162Scf00170g00103, Peaxi162Scf00170g00113, Peaxi162Scf00170g00323, Peaxi162Scf00170g01011, Peaxi162Scf00171g00036, Peaxi162Scf00174g00217, Peaxi162Scf00179g00126, Peaxi162Scf00179g00127, Peaxi162Scf00182g00105, Peaxi162Scf00182g01125, Peaxi162Scf00185g01626, Peaxi162Scf00190g00715, Peaxi162Scf00192g00613, Peaxi162Scf00204g00102, Peaxi162Scf00213g00081,
Peaxi162Scf00215g00010, Peaxi162Scf00215g00011, Peaxi162Scf00217g00094, Peaxi162Scf00220g00239, Peaxi162Scf00222g00023, Peaxi162Scf00244g01420, Peaxi162Scf00254g00513, Peaxi162Scf00256g00063, Peaxi162Scf00257g00081, Peaxi162Scf00257g00118, Peaxi162Scf00258g00316, Peaxi162Scf00268g00117, Peaxi162Scf00271g00831, Peaxi162Scf00275g00015, Peaxi162Scf00281g00082, Peaxi162Scf00282g00025, Peaxi162Scf00285g00927, Peaxi162Scf00286g00326, Peaxi162Scf00299g00044, Peaxi162Scf00299g00421, Peaxi162Scf00300g00012, Peaxi162Scf00312g00610, Peaxi162Scf00312g00711, Peaxi162Scf00314g00106, Peaxi162Scf00316g00026,
Peaxi162Scf00324g00815, Peaxi162Scf00324g00816, Peaxi162Scf00324g00820, Peaxi162Scf00328g00127, Peaxi162Scf00338g00226, Peaxi162Scf00344g00182, Peaxi162Scf00344g00189, Peaxi162Scf00344g01811, Peaxi162Scf00345g00035, Peaxi162Scf00347g00324, Peaxi162Scf00347g00419, Peaxi162Scf00347g00521, Peaxi162Scf00362g00069, Peaxi162Scf00362g00347, Peaxi162Scf00363g00731, Peaxi162Scf00375g00044, Peaxi162Scf00376g00036, Peaxi162Scf00379g00518, Peaxi162Scf00381g00038, Peaxi162Scf00381g00222, Peaxi162Scf00383g00103, Peaxi162Scf00391g00321, Peaxi162Scf00394g00824, Peaxi162Scf00398g00612, Peaxi162Scf00405g01313,
Peaxi162Scf00408g00078, Peaxi162Scf00408g00225, Peaxi162Scf00408g00226, Peaxi162Scf00408g00234, Peaxi162Scf00408g00241, Peaxi162Scf00408g00242, Peaxi162Scf00413g00315, Peaxi162Scf00413g00317, Peaxi162Scf00420g00435, Peaxi162Scf00420g00853, Peaxi162Scf00421g00418, Peaxi162Scf00439g00055, Peaxi162Scf00444g00021, Peaxi162Scf00450g00004, Peaxi162Scf00450g00007, Peaxi162Scf00450g00065, Peaxi162Scf00450g00212, Peaxi162Scf00450g00613, Peaxi162Scf00456g00022, Peaxi162Scf00487g00063, Peaxi162Scf00497g00087, Peaxi162Scf00515g00131, Peaxi162Scf00535g00015, Peaxi162Scf00537g00015, Peaxi162Scf00537g00420,
Peaxi162Scf00537g00518, Peaxi162Scf00538g00220, Peaxi162Scf00540g00014, Peaxi162Scf00540g00216, Peaxi162Scf00543g00413, Peaxi162Scf00550g00421, Peaxi162Scf00550g00443, Peaxi162Scf00550g00448, Peaxi162Scf00554g00038, Peaxi162Scf00555g00211, Peaxi162Scf00560g00065, Peaxi162Scf00560g00731, Peaxi162Scf00560g00734, Peaxi162Scf00583g00232, Peaxi162Scf00597g00055, Peaxi162Scf00612g00411, Peaxi162Scf00618g00531, Peaxi162Scf00620g00917, Peaxi162Scf00631g00410, Peaxi162Scf00634g00053, Peaxi162Scf00634g00516, Peaxi162Scf00637g00001, Peaxi162Scf00641g00008, Peaxi162Scf00643g00429, Peaxi162Scf00643g00664,
Peaxi162Scf00658g00636, Peaxi162Scf00668g00117, Peaxi162Scf00668g00316, Peaxi162Scf00668g00442, Peaxi162Scf00699g00062, Peaxi162Scf00699g00326, Peaxi162Scf00699g00611, Peaxi162Scf00699g00646, Peaxi162Scf00700g00426, Peaxi162Scf00703g00228, Peaxi162Scf00703g00233, Peaxi162Scf00716g00517, Peaxi162Scf00723g00428, Peaxi162Scf00732g00136, Peaxi162Scf00732g00211, Peaxi162Scf00740g00513, Peaxi162Scf00740g00551, Peaxi162Scf00740g00565, Peaxi162Scf00751g00415, Peaxi162Scf00756g00438, Peaxi162Scf00772g00115, Peaxi162Scf00773g00062, Peaxi162Scf00789g00012, Peaxi162Scf00791g10011, Peaxi162Scf00795g00216,
Peaxi162Scf00825g00025, Peaxi162Scf00827g00042, Peaxi162Scf00839g00001, Peaxi162Scf00859g00008, Peaxi162Scf00859g00009, Peaxi162Scf00879g00022, Peaxi162Scf00886g00014, Peaxi162Scf00895g00211, Peaxi162Scf00896g00009, Peaxi162Scf00901g00217, Peaxi162Scf00904g00476, Peaxi162Scf00915g00254, Peaxi162Scf00928g00126, Peaxi162Scf00942g00123, Peaxi162Scf00944g00027, Peaxi162Scf00948g00019, Peaxi162Scf00951g00215, Peaxi162Scf01006g00001, Peaxi162Scf01013g00232, Peaxi162Scf01022g00022, Peaxi162Scf01022g00031, Peaxi162Scf01022g00326, Peaxi162Scf01029g00026, Peaxi162Scf01030g00119, Peaxi162Scf01039g00242,
Peaxi162Scf01074g00018, Peaxi162Scf01090g00120, Peaxi162Scf01096g00312, Peaxi162Scf01106g00006, Peaxi162Scf01106g00007, Peaxi162Scf01107g00010, Peaxi162Scf01108g00121, Peaxi162Scf01114g00116, Peaxi162Scf01172g00034, Peaxi162Scf01194g00137, Peaxi162Scf01194g00138, Peaxi162Scf01313g00232, Peaxi162Scf01412g00013, Peaxi162Scf01475g00018, Peaxi162Scf01554g00007, Peaxi162Scf01558g00018, Peaxi162Scf01574g00001, Peaxi162Scf01750g00001, Peaxi162Scf02095g00012, Peaxi162Scf02097g00023, Peaxi162Scf03648g00022, Peaxi162Scf05871g00001, Peaxi162Scf08257g00001, Peaxi162Scf13317g00004, Peaxi162Scf35491g00001,
Peaxi162Scf39498g00008, Peaxi162Scf40508g00001, Peaxi162Scf43236g00001, Peaxi162Scf46427g00001, Peaxi162Scf62146g00001, Peaxi162Scf68565g00001

MapMan bin: Enzyme classification > EC_2 transferases > EC_2.7 transferase transferring phosphorus-containing group
Identifier: 50.2.7
Parent bin: Enzyme classification > EC_2 transferases
